Lipoprotein biosynthesis (signal peptide cleavage) in Paracoccus isoporae

Class: Protein modification. Proteins placed by automatic annotation (unreviewed entries).

Other members. Genes: lspA (SAMN05421538_10342, A0A1G6YQC8), lspA (SAMN05421538_11124, A0A1G7FL06), lspA (SAMN05421538_11145, A0A1G7FN28)
